One subsystem of Path2Models BMID000000142066, a genome-scale metabolic model of Naumovozyma dairenensis (strain ATCC 10597 / BCRC 20456 / CBS 421 / NBRC 0211 / NRRL Y-12639): 2 reactions and 3 genes.
The model assigns no subsystems; reactions are grouped by the KEGG pathway of their KEGG reaction, so a group may be only a fragment of its pathway. Arrows are two-way because the pipeline did not curate directions.

reaction | equation | compartment | EC | gene rule | PMID
retinol:NAD+ oxidoreductase | H(+) + NADH(2-) + retinal <=> all-trans-retinol + NAD(+) | intracellular | 1.1.1.1, 1.1.1.105 | SFA1 [NDAI_0A01890] or ADH5 [NDAI_0A06930] or ADH3 [NDAI_0H02160] | -
retinol: NADP+ oxidoreductase | H(+) + retinal + NADPH <=> all-trans-retinol + NADP(+) | intracellular | 1.1.1.-, 1.1.1.105, 1.1.1.300 | SFA1 [NDAI_0A01890] or ADH5 [NDAI_0A06930] or ADH3 [NDAI_0H02160] | -

Subsystem: Retinol metabolism